Gluconeogenesis in Setaria italica

Class: Carbohydrate biosynthesis. Proteins placed by automatic annotation (unreviewed entries).

Member: phosphoenolpyruvate carboxykinase (ATP) (EC 4.1.1.49). Genes: SETIT_010160mg (K3Y7G9), LOC101783767 (K4A6A0)
  oxaloacetate + ATP = phosphoenolpyruvate + ADP + CO2 [RHEA:18617]
